Non-phosphorylated Entner-Doudoroff pathway in Ilumatobacter coccineus YM16-304

Genome GCF_000348785.1 (Actinomycetota); 9 of 11 orthologous groups present.

- Gdh, Glucose 1-dehydrogenase (COG1063; EC 1.1.1.47): YM304_RS02665 (WP_015440085.1, 347 aa), YM304_RS04335 (WP_015440423.1, 345 aa), YM304_RS11140 (WP_015441786.1, 406 aa), YM304_RS16385 (WP_015442828.1, 348 aa)
- Gld, Glucose 1-dehydrogenase (COG2303; EC 1.1.5.9): YM304_RS07190 (WP_015440994.1, 545 aa), YM304_RS11900 (WP_015441937.1, 450 aa), YM304_RS12185 (WP_015441994.1, 561 aa), YM304_RS12645 (WP_015442086.1, 479 aa)
- Gnl, Gluconolactonase (COG3386; EC 3.1.1.17): YM304_RS03590 (WP_015440276.1, 293 aa), YM304_RS08250 (WP_015441207.1, 314 aa)
- GntF, Gluconate kinase (COG1070; EC 2.7.1.12): YM304_RS10045 (WP_015441571.1, 463 aa), YM304_RS14035 (WP_015442358.1, 487 aa), YM304_RS14050 (WP_015442361.1, 512 aa), YM304_RS20115 (WP_162142124.1, 514 aa)
- Gad, Gluconate dehydratase (COG4948; EC 4.2.1.39): YM304_RS06340 (WP_015440828.1, 381 aa), YM304_RS14735 (WP_015442498.1, 397 aa), YM304_RS21150 (WP_269448347.1, 415 aa)
- CutA, Glyceraldehyde dehydrogenase large chain (COG1529; EC 1.2.99.8): YM304_RS00795 (WP_015439720.1, 880 aa), YM304_RS02270 (WP_015440010.1, 799 aa), YM304_RS12690 (WP_015442095.1, 775 aa), YM304_RS16670 (WP_015442884.1, 764 aa), YM304_RS16710 (WP_015442892.1, 800 aa), YM304_RS17560 (WP_015443062.1, 914 aa)
- CutB, Glyceraldehyde dehydrogenase medium chain (COG1319; EC 1.2.99.8): YM304_RS16715 (WP_015442893.1, 274 aa)
- CutC, Glyceraldehyde dehydrogenase small chain (COG2080; EC 1.2.99.8): YM304_RS00795 (WP_015439720.1, 880 aa), YM304_RS12685 (WP_015442094.1, 162 aa), YM304_RS16705 (WP_015442891.1, 152 aa), YM304_RS17560 (WP_015443062.1, 914 aa), YM304_RS23180 (WP_015443401.1, 519 aa)
- GarK, Glycerate 2-kinase (COG1929; EC 2.7.1.165): YM304_RS02485 (WP_015440050.1, 346 aa)
Not found in this genome: GntK (COG3265), GckA (COG2379)
